# Protein homeostasis > ubiquitin-proteasome system > ubiquitin-fold protein deconjugation > RUB deconjugation > COP9 signalosome complex > component CSN3

Organism: Capsicum annuum
Source: MapMan bin assignment (PLAZA 5.0)

Genes assigned to this bin (3):
- CAN.G1965.13
- CAN.G473.64
- CAN.G473.77

Identifier: 19.2.3.3.1.3
Parent bin: Protein homeostasis > ubiquitin-proteasome system > ubiquitin-fold protein deconjugation > RUB deconjugation > COP9 signalosome complex
